# Protein homeostasis > ubiquitin-proteasome system > ubiquitin-fold protein conjugation > Cullin-based ubiquitylation complexes > SKP1-CUL1-FBX (SCF) E3 ubiquitin ligase complexes > adaptor protein exchange factor (CAND1)

Organism: Beta vulgaris
Source: MapMan bin assignment (PLAZA 5.0)

Genes assigned to this bin (1):
- EL10Ac6g13982

Identifier: 19.2.2.8.1.5
Parent bin: Protein homeostasis > ubiquitin-proteasome system > ubiquitin-fold protein conjugation > Cullin-based ubiquitylation complexes > SKP1-CUL1-FBX (SCF) E3 ubiquitin ligase complexes
